Steroid hormone biosynthesis in [Ruminococcus] faecis (metagenomic species pangenome msp_0152)
Subsystem of Gut microbiome atlas model msp_0152, a genome-scale metabolic model of [Ruminococcus] faecis (metagenomic species pangenome msp_0152). It holds 6 reactions.
The model file names no subsystems; reactions are grouped by the subsystem or pathway that their identifiers have in BiGG, VMH, KEGG or MetaCyc, so a group may be only a fragment of its pathway.

1. Estradiol-17beta:NAD+ 17-oxidoreductase (rxn01692), EC 1.1.1.51, 1.1.1.62
   NADH + H+ + Estrone -> NAD + Estradiol  (cytosol)

2. Estradiol-17beta:NADP+ 17-oxidoreductase (rxn01693), EC 1.1.1.51, 1.1.1.62
   NADPH + H+ + Estrone -> NADP + Estradiol  (cytosol)

3. Estriol:NAD+ 17-oxidoreductase (rxn03200), EC 1.1.1.62
   NADH + H+ + 16alpha-Hydroxyestrone -> NAD + Estriol  (cytosol)

4. Estriol:NADP+ 17-oxidoreductase (rxn03201), EC 1.1.1.62
   NADP + Estriol <-> NADPH + H+ + 16alpha-Hydroxyestrone  (cytosol)

5. 11beta,17beta-dihydroxy-4-androsten-3-one:NAD+ 17-oxidoreductase (rxn14007), EC 1.1.1.62
   NADH + H+ + 4-Androsten-11beta-ol-3,17-dione -> NAD + 11beta-Hydroxytestosterone  (cytosol)

6. 11beta,17beta-dihydroxy-4-androsten-3-one:NADP+ 17-oxidoreductase (rxn14276), EC 1.1.1.62
   NADP + 11beta-Hydroxytestosterone <-> NADPH + H+ + 4-Androsten-11beta-ol-3,17-dione  (cytosol)